UMP biosynthesis via de novo pathway in Pseudochrobactrum saccharolyticum

Class: Pyrimidine metabolism. Proteins placed by automatic annotation (unreviewed entries).

Sub-pathway: (S)-dihydroorotate from bicarbonate
Step 1 of 3: carbamoyl-phosphate synthase (glutamine-hydrolyzing) (EC 6.3.5.5); glutaminase (EC 3.5.1.2). Genes: carA (HNQ68_002518, A0A7W8AMQ3)
  hydrogencarbonate + L-glutamine + 2 ATP + H2O = carbamoyl phosphate + L-glutamate + 2 ADP + phosphate + 2 H(+) [RHEA:18633]
  L-glutamine + H2O = L-glutamate + NH4(+) [RHEA:15889]
Step 1 of 3: carbamoyl-phosphate synthase (glutamine-hydrolyzing) (EC 6.3.5.5); carbamoyl-phosphate synthase (ammonia) (EC 6.3.4.16). Genes: carB (HNQ68_002520, A0A7W8AMI5)
  hydrogencarbonate + L-glutamine + 2 ATP + H2O = carbamoyl phosphate + L-glutamate + 2 ADP + phosphate + 2 H(+) [RHEA:18633]
  hydrogencarbonate + NH4(+) + 2 ATP = carbamoyl phosphate + 2 ADP + phosphate + 2 H(+) [RHEA:18029]
Step 2 of 3: aspartate carbamoyltransferase (EC 2.1.3.2). Genes: pyrB (HNQ68_001394, A0A7W8EMW9)
  carbamoyl phosphate + L-aspartate = N-carbamoyl-L-aspartate + phosphate + H(+) [RHEA:20013]

Sub-pathway: orotate from (S)-dihydroorotate (quinone route)
Step 1 of 1: dihydroorotate dehydrogenase (quinone) (EC 1.3.5.2). Genes: pyrD (HNQ68_000287, A0A7W8ELU0)
  (S)-dihydroorotate + a quinone = orotate + a quinol [RHEA:30187]

Sub-pathway: UMP from orotate
Step 1 of 2: orotate phosphoribosyltransferase (EC 2.4.2.10). Genes: pyrE (HNQ68_003187, A0A7W8EQT8)
  orotidine 5'-phosphate + diphosphate = orotate + 5-phospho-alpha-D-ribose 1-diphosphate [RHEA:10380]
Step 2 of 2: orotidine-5'-phosphate decarboxylase (EC 4.1.1.23). Genes: pyrF (HNQ68_000907, A0A7W8AHM1)
  orotidine 5'-phosphate + H(+) = UMP + CO2 [RHEA:11596]
